Hydrolases: acting on carbon-phosphorus bonds (EC 3.11) in the metabolic network rhea_KLEP7 of Klebsiella pneumoniae subsp. pneumoniae (strain ATCC 700721 / MGH 78578)

- phosphonoacetaldehyde hydrolase: H(+) + acetaldehyde + phosphate <=> phosphonoacetaldehyde + H2O [generic compartment 1]. Genes: KPN78578_40230. EC 3.11.1.1
